Organism: Zostera marina
Source: ZmarinaCyc enzyme list, placed on PMN pathways by enzyme name (computationally predicted pathway/genome database)

Reactions in order:
1. glycerone phosphate + NAD(P)H + H+ => sn-glycerol 3-phosphate + NAD(P)+ (EC 1.1.1.94)
   no enzyme is linked to this step in the database
2. an acyl-CoA + sn-glycerol 3-phosphate => a 2-lysophosphatidate + coenzyme A (EC 2.3.1.15)
   enzyme: acyl-CoA:sn-glycerol-3-phosphate 1-O-acyltransferase, encoded by Zosma02g02700, Zosma05g06420, Zosma01g11150, Zosma03g20600, Zosma03g34980, Zosma02g21020, Zosma01g24250, Zosma01g40870, Zosma01g25460, Zosma02g00290
3. an acyl-CoA + a 2-lysophosphatidate => a phosphatidate + coenzyme A (EC 2.3.1.51)
   enzyme: acyl-CoA:1-acyl-sn-glycerol-3-phosphate 2-O-acyltransferase, encoded by Zosma04g02000, Zosma03g21470, Zosma05g27920, Zosma05g29070, Zosma03g29720
4. CTP + a phosphatidate + H+ => a CDP-diacylglycerol + diphosphate (EC 2.7.7.41)
   enzyme: CTP:phosphatidate cytidyltransferase, encoded by Zosma01g30550, Zosma04g06630, Zosma06g20020
5. a CDP-diacylglycerol + sn-glycerol 3-phosphate => CMP + a phosphatidylglycerophosphate + H+ (EC 2.7.8.5)
   enzyme: phosphatidylglycerophosphate synthase, encoded by Zosma03g13430, Zosma01g17070
6. a phosphatidylglycerophosphate + H2O => a phosphatidylglycerol + phosphate (EC 3.1.3.27)
   enzyme: phosphatidylglycerophosphatase, encoded by Zosma04g21860
7. an acyl-[acyl-carrier protein] + sn-glycerol 3-phosphate => a 2-lysophosphatidate + a soluble [acyl-carrier protein] (EC 2.3.1.15)
   enzyme: acyl-acp:sn-glycerol-3-phosphate 1-O-acyltransferase, encoded by Zosma02g02700, Zosma05g06420, Zosma01g11150, Zosma03g20600, Zosma03g34980, Zosma02g21020, Zosma01g24250, Zosma01g40870, Zosma01g25460, Zosma02g00290
   follows step 1
8. a 2-lysophosphatidate + an acyl-[acyl-carrier protein] => a phosphatidate + a soluble [acyl-carrier protein] (EC 2.3.1.51)
   no enzyme is linked to this step in the database
9. H+ + L-serine => ethanolamine + CO2 (EC 4.1.1)
   no enzyme is linked to this step in the database
10. ethanolamine + ATP => H+ + O-phosphoethanolamine + ADP (EC 2.7.1.82)
   enzyme: ethanolamine kinase, encoded by Zosma01g31730, Zosma04g03480, Zosma06g08790
11. H+ + O-phosphoethanolamine + CTP => CDP-ethanolamine + diphosphate (EC 2.7.7.14)
   enzyme: ethanolamine-phosphate cytidylyltransferase, encoded by Zosma01g32760, Zosma04g25050
12. a 1,2-diacyl-sn-glycerol + CDP-ethanolamine => a phosphatidylethanolamine + CMP + H+ (EC 2.7.8.1)
   enzyme: 1,2-diacyl-sn-glycerol ethanolaminephosphotransferase, encoded by Zosma06g13080
13. a CDP-diacylglycerol + L-serine => CMP + a phosphatidylserine + H+ (EC 2.7.8.8)
   enzyme: phosphatidylserine synthase, encoded by Zosma01g06790
14. a phosphatidylserine + H+ => a phosphatidylethanolamine + CO2 (EC 4.1.1.65)
   enzyme: phosphatidylserine decarboxylase, encoded by Zosma02g05810, Zosma05g16240
15. choline + ATP => H+ + phosphocholine + ADP (EC 2.7.1.32)
   enzyme: choline kinase, encoded by Zosma06g08790
16. H+ + phosphocholine + CTP => CDP-choline + diphosphate (EC 2.7.7.15)
   enzyme: CTP:phosphocholine cytidylyltransferase, encoded by Zosma04g06600
17. a 1,2-diacyl-sn-glycerol + CDP-choline => a phosphatidylcholine + CMP + H+ (EC 2.7.8.2)
   enzyme: diacylglycerol cholinephosphotransferase, encoded by Zosma06g13080
18. S-adenosyl-L-methionine + O-phosphoethanolamine => H+ + S-adenosyl-L-homocysteine + N-methylethanolamine phosphate (EC 2.1.1.103)
   enzyme: phosphoethanolamine N-methyltransferase, encoded by Zosma02g07880, Zosma05g29520, Zosma05g29530, Zosma01g36230, Zosma02g23450, Zosma03g00960
19. S-adenosyl-L-methionine + N-methylethanolamine phosphate => H+ + N-dimethylethanolamine phosphate + S-adenosyl-L-homocysteine (EC 2.1.1.103)
   no enzyme is linked to this step in the database
20. S-adenosyl-L-methionine + N-dimethylethanolamine phosphate => H+ + phosphocholine + S-adenosyl-L-homocysteine (EC 2.1.1.103)
   no enzyme is linked to this step in the database
21. H+ + N-methylethanolamine phosphate + CTP => CDP-N-methylethanolamine + diphosphate (EC 2.7.7.57)
   no enzyme is linked to this step in the database
   follows step 18
22. CDP-N-methylethanolamine + a 1,2-diacyl-sn-glycerol => a phosphatidyl-N-methylethanolamine + CMP + H+ (EC 2.7.8)
   no enzyme is linked to this step in the database
23. S-adenosyl-L-methionine + a phosphatidyl-N-methylethanolamine => a phosphatidyl-N-dimethylethanolamine + H+ + S-adenosyl-L-homocysteine (EC 2.1.1.71)
   enzyme: phosphatidyl-N-methylethanolamine N-methyltransferase, encoded by Zosma02g17290, Zosma06g15980
24. S-adenosyl-L-methionine + a phosphatidyl-N-dimethylethanolamine => a phosphatidylcholine + S-adenosyl-L-homocysteine + H+ (EC 2.1.1.71)
   no enzyme is linked to this step in the database
25. H+ + N-dimethylethanolamine phosphate + CTP => CDP-N-dimethylethanolamine + diphosphate (EC 2.7.7)
   no enzyme is linked to this step in the database
   follows step 19
26. CDP-N-dimethylethanolamine + a 1,2-diacyl-sn-glycerol => a phosphatidyl-N-dimethylethanolamine + CMP + H+ (EC 2.7.8)
   no enzyme is linked to this step in the database
27. a phosphatidylethanolamine + L-serine <=> a phosphatidylserine + ethanolamine (EC 2.7.8.29)
   no enzyme is linked to this step in the database
28. a CDP-diacylglycerol + myo-inositol => a 1-phosphatidyl-1D-myo-inositol + CMP + H+ (EC 2.7.8.11)
   enzyme: phosphatidylinositol synthase, encoded by Zosma03g35700

Genes (40): Zosma02g02700, Zosma05g06420, Zosma01g11150, Zosma03g20600, Zosma03g34980, Zosma02g21020, Zosma01g24250, Zosma01g40870, Zosma01g25460, Zosma02g00290, Zosma04g02000, Zosma03g21470, Zosma05g27920, Zosma05g29070, Zosma03g29720, Zosma01g30550, Zosma04g06630, Zosma06g20020, Zosma03g13430, Zosma01g17070, Zosma04g21860, Zosma01g31730, Zosma04g03480, Zosma06g08790, Zosma01g32760, Zosma04g25050, Zosma06g13080, Zosma01g06790, Zosma02g05810, Zosma05g16240, Zosma04g06600, Zosma02g07880, Zosma05g29520, Zosma05g29530, Zosma01g36230, Zosma02g23450, Zosma03g00960, Zosma02g17290, Zosma06g15980, Zosma03g35700

The pathway described above is: superpathway of phospholipid biosynthesis II (plants)

Identifier: PHOSLIPSYN2-PWY
Synonyms: phosphoglyceride biosynthesis
Pathway class: Phospholipid Biosynthesis
Evidence in the reference record: author statement

Summary (from the reference record of this pathway):
Phospholipids are the major structural components of biological membranes. Some phospholipids (i.e. phosphatidylinositol) also serve as important lipid-signaling molecules. In plants, phospholipids predominate extra-chloroplast membranes including the plasma membrane, mitochondria membrane, endoplasmic reticulum, and microsomal membrane, with phosphatidylcholine and phosphatidylethanolamine being the major constituents. On the other hand, glycolipids predominate chloroplast envolope and thylakoid membranes. Phosphatidylglycerol is the only phospholipid found in chloroplast thylakoids, and is critical for the structural and functional integrity of the thylakoid membranes. Phospholipids are mostly synthesized in the endoplasmic reticulum membrane. Once synthesized, they are transported to other phospholipid containing membranes. However, genetic and biochemical evidence has demonstrated that phosphatidylglycerol can be synthesized in the plastids[PMID 16774646]. In addition, mitochondria also contain enzymes for phospholipid synthesis, thus we cannot rule out the possibility that phospholipids can be synthesized there.
